Pathway: Nicotinate and nicotinamide metabolism - Sulfurovum sp. NBC37-1
KEGG pathway sun00760
Organism: Sulfurovum sp. NBC37-1 (Prokaryotes > Bacteria > Campylobacterota > Sulfurovum)
Projected from a reference pathway through KEGG orthologs, so not all of it need apply to this organism.
Class: Metabolism > Metabolism of cofactors and vitamins

NAD biosynthesis, aspartate => quinolinate => NAD (module M00115, complete in this genome):
(1) L-Aspartate => Iminoaspartate. L-Aspartate + Oxygen <=> Iminoaspartate + Hydrogen peroxide (R00481, EC 1.4.3.16). Catalysed by L-aspartate oxidase: SUN_1899.
(2) Iminoaspartate => Quinolinate. Quinolinate + 2 H2O + Orthophosphate <=> Iminoaspartate + Glycerone phosphate (R04292, EC 2.5.1.72). Catalysed by quinolinate synthase: nadA (SUN_1980).
(3) Quinolinate => Nicotinate D-ribonucleotide. Nicotinate D-ribonucleotide + Diphosphate + CO2 <=> Quinolinate + 5-Phospho-alpha-D-ribose 1-diphosphate (R03348, EC 2.4.2.19). Catalysed by nicotinate-nucleotide pyrophosphorylase (carboxylating): nadC (SUN_1979).
(4) Nicotinate D-ribonucleotide <=> Deamino-NAD+. ATP + Nicotinate D-ribonucleotide <=> Diphosphate + Deamino-NAD+ (R03005, EC 2.7.7.18). Catalysed by nicotinate-nucleotide adenylyltransferase: SUN_2205.
(5) Deamino-NAD+ => NAD+. ATP + Deamino-NAD+ + L-Glutamine + H2O <=> AMP + Diphosphate + NAD+ + L-Glutamate (R00257, EC 6.3.5.1). Catalysed by NAD+ synthase (glutamine-hydrolysing): SUN_0674.

Further reactions:
- Nicotinate D-ribonucleotide => Nicotinate D-ribonucleoside. Nicotinate D-ribonucleotide + H2O <=> Nicotinate D-ribonucleoside + Orthophosphate (R03346, EC 3.1.3.5). Catalysed by 5'-nucleotidase: SUN_1006; 5'/3'-nucleotidase: surE (SUN_1306); 5'-nucleotidase / UDP-sugar diphosphatase: SUN_0890, SUN_2036.
- Nicotinamide D-ribonucleotide <=> NAD+. ATP + Nicotinamide D-ribonucleotide <=> Diphosphate + NAD+ (R00137, EC 2.7.7.18). Catalysed by nicotinate-nucleotide adenylyltransferase: SUN_2205.
- NAD+ => NADP+. ATP + NAD+ <=> ADP + NADP+ (R00104, EC 2.7.1.23). Catalysed by NAD+ kinase: SUN_1233.
- Nicotinamide D-ribonucleotide => Nicotinate D-ribonucleotide. Nicotinamide D-ribonucleotide + H2O <=> Nicotinate D-ribonucleotide + Ammonia (R02322, EC 3.5.1.42). Catalysed by nicotinamide-nucleotide amidase: SUN_1797.
- Nicotinamide D-ribonucleotide => Nicotinamide-beta-riboside. Nicotinamide D-ribonucleotide + H2O <=> Nicotinamide-beta-riboside + Orthophosphate (R02323, EC 3.1.3.5). Catalysed by 5'-nucleotidase: SUN_1006; 5'/3'-nucleotidase: surE; 5'-nucleotidase / UDP-sugar diphosphatase: SUN_0890, SUN_2036.

Compounds on the reference map, across all species:
NAD+; NADP+; Pyruvate; Succinate; L-Aspartate; Glycerone phosphate; Fumarate; Nicotinamide; Propanoate; Succinate semialdehyde; Nicotinate; 4-Aminobutanoate; Nicotinamide D-ribonucleotide; Nicotine; Deamino-NAD+; 2,3-Dimethylmaleate; 6-Hydroxynicotinate; (S)-6-Hydroxynicotine; 2,5-Dihydroxypyridine; Nicotinate D-ribonucleotide; 6-Hydroxypseudooxynicotine; Maleic acid; Maleamate; Methylitaconate; 1-Methylnicotinamide; 2-Methyleneglutarate; (R)-6-Hydroxynicotine; 2,6-Dihydroxypyridine; Nicotinamide-beta-riboside; 2,3,6-Trihydroxypyridine; (2R,3S)-2,3-Dimethylmalate; Quinolinate; 6-Oxo-1,4,5,6-tetrahydronicotinate; Nicotinurate; Iminoaspartate; Nicotinate D-ribonucleoside; N1-Methyl-2-pyridone-5-carboxamide; N1-Methyl-4-pyridone-5-carboxamide; 1-Methylpyrrolinium; 2,6-Dihydroxynicotinate; 2,6-Dihydroxypseudooxynicotine; 4-Methylaminobutyrate; 2,6-Dihydroxy-N-methylmyosmine; Blue pigment; 2-Formylglutarate; (R)-Nicotine; (S)-2-(Hydroxymethyl)glutarate; N-Formylmaleamic acid; 4-Oxo-1-(3-pyridyl)-1-butanone; 3-Succinoylpyridine; 6-Hydroxy-3-succinoylpyridine; Pseudooxynicotine; 3,3'-Bipyridine-2,2',5,5',6,6'-hexol; 5-(N-Methyl-4,5-dihydro-1H-pyrrol-2-yl)pyridin-2-ol; N-Methylmyosmine

Modules complete in this genome:
- NAD biosynthesis, aspartate => quinolinate => NAD (M00115)

Related pathways:
- Citrate cycle (TCA cycle); Alanine, aspartate and glutamate metabolism; Tryptophan metabolism; Pyruvate metabolism; C5-Branched dibasic acid metabolism
